One subsystem of AGORA2 Lactobacillus acidipiscis ACA DC 1533, a genome-scale metabolic model of Lactobacillus acidipiscis ACA DC 1533, version 2.01: 3 reactions and 5 genes.
Reactions are grouped by the subsystem they have in other AGORA2 strains.

- L-cysteinylglycine + Water => L-cysteine + Glycine in the cytoplasm. Alanyl Aminopeptidase (Cys-Gly) (EC 3.4.11.1, 3.4.11.2, 3.4.11.23, 3.4.13.-, 3.4.13.18), encoded by Lacidipiscis_RS12345 or Lacidipiscis_RS02570.
- L-cysteinylglycine + L-glutamate => Reduced glutathione + Water in the cytoplasm. Gamma-glutamyltransferase (EC 2.3.2.2), no gene assigned.
- 2 Reduced glutathione + Hydrogen peroxide => Oxidized glutathione + 2 Water in the cytoplasm. Glutathione Peroxidase (EC 1.11.1.9), encoded by Lacidipiscis_RS05075 or Lacidipiscis_RS04460 or Lacidipiscis_RS02745.

Genes: Lacidipiscis_RS12345, Lacidipiscis_RS02570, Lacidipiscis_RS05075, Lacidipiscis_RS04460, Lacidipiscis_RS02745

Subsystem: Glutathione metabolism